Glycolysis in Lentibacillus jeotgali Grbi
Subsystem of EMBL GEMs Lentibacillus jeotgali Grbi, a genome-scale metabolic model of Lentibacillus jeotgali Grbi. It holds 3 reactions and 1 gene.
The model file names no subsystems; reactions are grouped by the subsystem or pathway that their identifiers have in BiGG, VMH, KEGG or MetaCyc, so a group may be only a fragment of its pathway.

- ATP + 2 H+ + 2-Dehydro-D-gluconate -> ADP + 6-Phospho-2-dehydro-D-gluconate in the cytosol. Dehydrogluconokinase (EC 2.7.1.13), no gene assigned.
- NADPH + 6-Phospho-2-dehydro-D-gluconate <-> 6-Phospho-D-gluconate + 2 H+ + NADP+ in the cytosol. Phosphogluconate 2 dehydrogenase (EC 1.1.1.43), encoded by WP_010532041.1.
- FAD [cytosol] + D-Gluconate [periplasm] <-> FADH2 [cytosol] + 2-Dehydro-D-gluconate [periplasm]. GADktpp (EC 1.1.99.3), no gene assigned.